Organism: Microcebus murinus. Proteins placed by automatic annotation (unreviewed entries).

Member: cholesterol monooxygenase (side-chain-cleaving) (EC 1.14.15.6). Genes: CYP11A1 (A0A8B7F7A4)
  6 reduced [adrenodoxin] + cholesterol + 3 O2 + 6 H(+) = 4-methylpentanal + pregnenolone + 6 oxidized [adrenodoxin] + 4 H2O [RHEA:35739]
  2 reduced [adrenodoxin] + cholesterol + O2 + 2 H(+) = (22R)-hydroxycholesterol + 2 oxidized [adrenodoxin] + H2O [RHEA:34335]
  (22R)-hydroxycholesterol + 2 reduced [adrenodoxin] + O2 + 2 H(+) = (20R,22R)-20,22-dihydroxycholesterol + 2 oxidized [adrenodoxin] + H2O [RHEA:34339]
  (20R,22R)-20,22-dihydroxycholesterol + 2 reduced [adrenodoxin] + O2 + 2 H(+) = 4-methylpentanal + pregnenolone + 2 oxidized [adrenodoxin] + 2 H2O [RHEA:34343]

Pathway: C21-steroid hormone metabolism (lipid metabolism) in Microcebus murinus.
